L-lysine degradation via saccharopine pathway in Dyella solisilvae

Class: Amino-acid degradation. Proteins placed by automatic annotation (unreviewed entries).

Sub-pathway: glutaryl-CoA from L-lysine
Step 6 of 6: dihydrolipoyllysine-residue succinyltransferase (EC 2.3.1.61). Genes: DVT68_01660 (A0A370KAB0)
  N(6)-[(R)-dihydrolipoyl]-L-lysyl-[protein] + succinyl-CoA = N(6)-[(R)-S(8)-succinyldihydrolipoyl]-L-lysyl-[protein] + CoA [RHEA:15213]
